Tryptophan metabolism in Faecalibacillus intestinalis
Subsystem of 1982626.4 (emmamglass/ProbioticsAndWomensHealth), a genome-scale metabolic model of Faecalibacillus intestinalis. It holds 3 reactions and 4 genes.
The model file names no subsystems; reactions are grouped by the subsystem or pathway that their identifiers have in BiGG, VMH, KEGG or MetaCyc, so a group may be only a fragment of its pathway.
The model names genes by KEGG entries, such as cber:B5D82_03520. These are probably homologs, not this organism's own genes.

- o-Aminomuconate + H2O => 4-Oxalocrotonate + NH3 in the cytosol. 2-Aminomuconate Aminohydrolase (EC 3.5.99.5), encoded by cber:B5D82_03520.
- Indole-3-acetamide + H2O => Indoleacetate + NH3 in the cytosol. Indole Acetamide Hydrolase (EC 3.5.1.4), encoded by lagg:B0E33_10030 or pjd:Pjdr2_5004.
- Serotonin + Acetyl-CoA => N-Acetylserotonin + CoA + H+ in the cytosol. Acetyl-CoA:aralkylamine N-acetyltransferase (EC 2.3.1.87), encoded by dfl:DFE_0046.

Genes: cber:B5D82_03520, lagg:B0E33_10030, pjd:Pjdr2_5004, dfl:DFE_0046